Pathway: C5-Branched dibasic acid metabolism - Tannerella serpentiformis
KEGG pathway toh00660
Organism: Tannerella serpentiformis (Prokaryotes > Bacteria > Bacteroidota > Tannerella)
The steps and any description are KEGG's general ones. This genome's genes are matched to them by orthology.
Only part of this genome's gene assignments is listed here.
Class: Metabolism > Carbohydrate metabolism

Isoleucine biosynthesis, pyruvate => 2-oxobutanoate (module M00535, complete in this genome)
1) Pyruvate => (R)-2-Methylmalate. Reaction R07399.
2) (R)-2-Methylmalate <=> 2-Methylmaleate. (R)-2-Methylmalate <=> 2-Methylmaleate + H2O (R03896, EC 4.2.1.35). Catalysed by 3-isopropylmalate/(R)-2-methylmalate dehydratase large subunit: leuC (BCB71_00475); 3-isopropylmalate/(R)-2-methylmalate dehydratase small subunit: leuD (BCB71_00470).
3) 2-Methylmaleate <=> D-erythro-3-Methylmalate. 2-Methylmaleate + H2O <=> D-erythro-3-Methylmalate (R03898, EC 4.2.1.35). Catalysed by 3-isopropylmalate/(R)-2-methylmalate dehydratase large subunit: leuC; 3-isopropylmalate/(R)-2-methylmalate dehydratase small subunit: leuD.
4) D-erythro-3-Methylmalate <=> 2-Oxobutanoate. 2-Oxobutanoate + CO2 + NADH + H+ <=> D-erythro-3-Methylmalate + NAD+ (R00994, EC 1.1.1.85). Catalysed by 3-isopropylmalate dehydrogenase: leuB (BCB71_01240).

Further reactions
  Pyruvate => (S)-2-Acetolactate. (S)-2-Acetolactate + CO2 <=> 2 Pyruvate (R00226, EC 2.2.1.6). Catalysed by acetolactate synthase I/II/III large subunit: ilvB (BCB71_00500); acetolactate synthase I/III small subunit: ilvN (BCB71_00495).
  L-threo-3-Methylaspartate <=> L-Glutamate (R00262, EC 5.4.99.1). Catalysed by methylaspartate mutase epsilon subunit: BCB71_00040.

Modules complete in this genome
  Isoleucine biosynthesis, pyruvate => 2-oxobutanoate (M00535)
